Organism: Secale cereale
Source: MapMan bin assignment (PLAZA 5.0)

Methylcytosine-specific glycosylase (6):
GWHGASIY025714, GWHGASIY003638, GWHGASIY004812, GWHGASIY039458, GWHGASIY012589, GWHGASIY011934

Complex (7):
GWHGASIY043339, GWHGASIY010648, GWHGASIY043885, GWHGASIY031481, GWHGASIY012224, GWHGASIY008878, GWHGASIY020676

Regulatory factor (2):
GWHGASIY015122, GWHGASIY015125

MapMan bin: Chromatin organisation > DNA methylation > ROS1-mediated DNA demethylation
Identifier: 12.5.3
Parent bin: Chromatin organisation > DNA methylation
Child terms with annotated genes: Chromatin organisation > DNA methylation > ROS1-mediated DNA demethylation > methylcytosine-specific DNA glycosylase (ROS1) (6); Chromatin organisation > DNA methylation > ROS1-mediated DNA demethylation > ROS1-recruitment complex (7); Chromatin organisation > DNA methylation > ROS1-mediated DNA demethylation > regulatory factor (MEM1) (2)
